Glycosaminoglycan degradation - Oryza brachyantha (malo sina)
KEGG pathway obr00531
Organism: Oryza brachyantha (malo sina) (Eukaryotes > Plants > Monocots > Grass family)
Genes are placed on KEGG's reference pathway by orthology. The organism may not use every step.
Class: Metabolism > Glycan biosynthesis and metabolism

Keratan sulfate degradation (module M00079, partly present)
1) Keratan sulfate => (Gal)2 (GlcNAc)2 (S)3. Reaction R07805. No gene is listed for this step.
2) (Gal)2 (GlcNAc)2 (S)3 => (Gal)2 (GlcNAc)2 (S)2. Reaction R07806. No gene is listed for this step.
3) (Gal)2 (GlcNAc)2 (S)2 => (Gal)1 (GlcNAc)2 (S)2. G01977 + H2O <=> G13073 + D-Galactose (R07807, EC 3.2.1.23). Catalysed by beta-galactosidase: 102700340.
4) (Gal)1 (GlcNAc)2 (S)2 => (Gal)1 (GlcNAc)2 (S)1. Reaction R07808. No gene is listed for this step.
5) (Gal)1 (GlcNAc)2 (S)1 => (Gal)1 (GlcNAc)1 (S)1. G13074 + H2O <=> G01391 + N-Acetyl-D-glucosamine (R07809, EC 3.2.1.52). Catalysed by hexosaminidase: 102703737, 102718087, 102705363, 102715307.
Alternative to steps 4-5: (Gal)1 (GlcNAc)2 (S)2 => (Gal)1 (GlcNAc)1 (S)1. G13073 + H2O <=> G01391 + N-Acetyl-D-glucosamine 6-sulfate (R07810, EC 3.2.1.52). Catalysed by hexosaminidase: 102703737, 102718087, 102705363, 102715307.

Further reactions
Heparan sulfate <=> (GlcA)2 (GlcN)1 (GlcNAc)1 (LIdoA)1 (S)4. Heparan sulfate + H2O <=> Heparan sulfate + G13034 (R07811, EC 3.2.1.166). Catalysed by heparanase: 102704215, 102720994, 102718721, 102718196, 102707920.
(GlcA)2 (GlcN)1 (GlcNAc)1 (S)2 => (GlcA)2 (GlcNAc)2 (S)2. Acetyl-CoA + G13037 <=> CoA + G13038 (R07815, EC 2.3.1.78). Catalysed by heparan-alpha-glucosaminide N-acetyltransferase: 102722768, 102717199, 102704845.
(GlcA)2 (GlcNAc)2 (S)2 => (GlcA)2 (GlcNAc)1 (S)2. G13038 + H2O <=> G13039 + N-Acetyl-D-glucosamine (R07816, EC 3.2.1.50). Catalysed by alpha-N-acetylglucosaminidase: 102713544, 102704409.
